Transport, extracellular in Pseudomonas yangmingensis DSM 24213
Subsystem of EMBL GEMs Pseudomonas yangmingensis DSM 24213, a genome-scale metabolic model of Pseudomonas yangmingensis DSM 24213. It holds 28 reactions and 19 genes.
The model file names no subsystems; reactions are grouped by the subsystem or pathway that their identifiers have in BiGG, VMH, KEGG or MetaCyc, so a group may be only a fragment of its pathway.

- Acetaldehyde [extracellular space] <=> Acetaldehyde [cytosol]. Acetaldehyde reversible transport, spontaneous (no gene).
- L-Alanine [extracellular space] + H+ [extracellular space] <=> L-Alanine [cytosol] + H+ [cytosol]. L alanine reversible transport via proton symport, encoded by WP_093473495.1.
- L-Alanine [extracellular space] + Sodium [extracellular space] => L-Alanine [cytosol] + Sodium [cytosol]. Alanine-Sodium symporter, encoded by WP_093473495.1.
- Butyrate (n-C4:0) [extracellular space] + H+ [extracellular space] <=> Butyrate (n-C4:0) [cytosol] + H+ [cytosol]. Butyrate transport via proton symport, reversible, no gene assigned.
- Benzoate [extracellular space] <=> Benzoate [cytosol]. Benzoate transport (diffusion), spontaneous (no gene).
- 1,5-Diaminopentane [cytosol] + H+ [extracellular space] + L-Lysine [extracellular space] => H+ [cytosol] + L-Lysine [cytosol] + 1,5-Diaminopentane [extracellular space]. Lysine/Cadaverine antiporter, no gene assigned.
- Choline [extracellular space] + H+ [extracellular space] <=> Choline [cytosol] + H+ [cytosol]. Choline transport via proton symport, encoded by WP_093474973.1.
- CO2 [extracellular space] <=> CO2 [cytosol]. CO2 transporter via diffusion, spontaneous (no gene).
- Ethanolamine [extracellular space] <=> Ethanolamine [cytosol]. Ethanolamine transport via diffusion  extracellular, no gene assigned.
- D-Glucosamine 6-phosphate [extracellular space] <=> D-Glucosamine 6-phosphate [cytosol]. D glucosamine 6 phosphate reversible uniport, no gene assigned.
- Glycine [extracellular space] + H+ [extracellular space] <=> Glycine [cytosol] + H+ [cytosol]. Glycine reversible transport via proton symport, encoded by WP_093473495.1.
- H2O [extracellular space] <=> H2O [cytosol]. H2O transport via diffusion, spontaneous (no gene).
- Hydrogen sulfide [extracellular space] <=> Hydrogen sulfide [cytosol]. H2St, spontaneous (no gene).
- H+ [extracellular space] + Potassium [extracellular space] => H+ [cytosol] + Potassium [cytosol]. Potassium reversible transport  via proton symport, encoded by WP_093474669.1 or WP_093477528.1.
- Methanol [extracellular space] <=> Methanol [cytosol]. Methanol diffusion, no gene assigned.
- Nicotinate [extracellular space] => Nicotinate [cytosol]. Nicotinic acid transport, no gene assigned.
- Sodium [cytosol] + H+ [extracellular space] => H+ [cytosol] + Sodium [extracellular space]. Sodium proton antiporter  HNA is 11, encoded by WP_093473261.1 or WP_093473267.1 or WP_093473269.1 or WP_093473271.1 or WP_093473275.1 or WP_093473277.1 or WP_093478227.1.
- 2 Sodium [cytosol] + 3 H+ [extracellular space] => 3 H+ [cytosol] + 2 Sodium [extracellular space]. Sodium proton antiporter (H:NA is 1.5), encoded by WP_093473840.1.
- Ammonium [extracellular space] <=> Ammonium [cytosol]. Ammonia reversible transport, encoded by WP_093473075.1 (can also be spontaneous).
- O2 [extracellular space] <=> O2 [cytosol]. O2 transport  diffusion, spontaneous (no gene).
- H+ [extracellular space] + Phosphate [extracellular space] <=> H+ [cytosol] + Phosphate [cytosol]. Phosphate reversible transport via symport, encoded by WP_093471612.1 or WP_093472479.1.
- H+ [extracellular space] + L-Proline [extracellular space] <=> H+ [cytosol] + L-Proline [cytosol]. L proline reversible transport via proton symport, encoded by WP_093476755.1.
- Sodium [extracellular space] + L-Proline [extracellular space] => Sodium [cytosol] + L-Proline [cytosol]. Na+/Proline-L symporter, encoded by WP_093476755.1.
- 2 Sodium [extracellular space] + Sulfate [extracellular space] => 2 Sodium [cytosol] + Sulfate [cytosol]. SO4t4 2, encoded by WP_093472667.1.
- Spermidine [cytosol] + H+ [extracellular space] => H+ [cytosol] + Spermidine [extracellular space]. Spermidine transport out via proton antiport, encoded by WP_093476392.1.
- L Sorbose [extracellular space] <=> L Sorbose [cytosol]. L sorbose reversible transport, no gene assigned.
- Uracil [extracellular space] <=> Uracil [cytosol]. Uracil transport via facilated diffusion, encoded by WP_093472277.1.
- H+ [extracellular space] + Xanthosine [extracellular space] <=> H+ [cytosol] + Xanthosine [cytosol]. Xanthosine transport in via proton symport, no gene assigned.